Organism: Filimonas effusa. Proteins placed by automatic annotation (unreviewed entries).

Sub-pathway: D-ribose 5-phosphate from D-ribulose 5-phosphate (non-oxidative stage)
Step 1 of 1: ribose-5-phosphate isomerase (EC 5.3.1.6). Genes: rpiA (ESB13_22830, A0A4Q1D1K9)
  aldehydo-D-ribose 5-phosphate = D-ribulose 5-phosphate [RHEA:14657]

Sub-pathway: D-ribulose 5-phosphate from D-glucose 6-phosphate (oxidative stage)
Step 1 of 3: glucose-6-phosphate dehydrogenase (NADP(+)) (EC 1.1.1.49); glucose-6-phosphate dehydrogenase [NAD(P)(+)] (EC 1.1.1.363). Genes: zwf (ESB13_22400, A0A4Q1D1Q1)
  D-glucose 6-phosphate + NADP(+) = 6-phospho-D-glucono-1,5-lactone + NADPH + H(+) [RHEA:15841]
Step 2 of 3: 6-phosphogluconolactonase (EC 3.1.1.31). Genes: pgl (ESB13_22395, A0A4Q1CZR8)
  6-phospho-D-glucono-1,5-lactone + H2O = 6-phospho-D-gluconate + H(+) [RHEA:12556]
Step 3 of 3: phosphogluconate dehydrogenase (NADP(+)-dependent, decarboxylating) (EC 1.1.1.44). Genes: gndA (ESB13_22405, A0A4Q1D225)
  6-phospho-D-gluconate + NADP(+) = D-ribulose 5-phosphate + CO2 + NADPH [RHEA:10116]

Pathway: pentose phosphate pathway (carbohydrate degradation) in Filimonas effusa.
